GDP-L-fucose biosynthesis I (from GDP-D-mannose)

Organism: Carica papaya
Source: PapayaCyc enzyme list, placed on PMN pathways by enzyme name (computationally predicted pathway/genome database)

Steps:
1. GDP-α-D-mannose => GDP-4-dehydro-α-D-rhamnose + H2O (EC 4.2.1.47; GDPMANDEHYDRA-RXN)
   enzyme: GDP-mannose 4,6-dehydratase, encoded by EVM.TU.SUPERCONTIG_6.230
2. GDP-4-dehydro-α-D-rhamnose => GDP-4-dehydro-6-deoxy-β-L-galactose (EC 5; FCLEPIM-RXN)
   enzyme: GDP-L-fucose synthase, encoded by EVM.TU.SUPERCONTIG_43.20, EVM.TU.SUPERCONTIG_43.21
3. GDP-4-dehydro-6-deoxy-β-L-galactose + NADPH + H+ => GDP-β-L-fucose + NADP+ (EC 1; FCLREDUCT-RXN)
   enzyme: GDP-L-fucose synthase, encoded by EVM.TU.SUPERCONTIG_43.20, EVM.TU.SUPERCONTIG_43.21

Genes (3): EVM.TU.SUPERCONTIG_6.230, EVM.TU.SUPERCONTIG_43.20, EVM.TU.SUPERCONTIG_43.21

Identifier: PWY-66
Synonyms: GDP-L-fucose biosynthesis I (de novo synthesis)
Pathway class: GDP-sugar Biosynthesis
Linked pathways: GDP-α-D-mannose -> GDP-mannose biosynthesis; GDP-α-D-mannose -> GDP-mannose biosynthesis
Evidence in the reference record: experimental

Summary (from the reference record of this pathway):
General Information: L-Fucose is an important monosaccharide found in a diverse array of organisms. It is a carbohydrate component of bacterial lipopolysaccharides, mammalian and plant glycoproteins (such as the human antigenic glycoproteins or glycolipids of erythrocyte membranes) and various plant cell wall polysaccharides. It is found in xyloglucans and rhamnogalacturonans I and II. Fucosylation is performed by fucosyltransferases which require the activated form GDP-L-fucose (GDP-Fuc) as the donor substrate. The formation of UDP-Fuc occurs via two routes: a) a de novo synthesis route from GDP-D-mannose (this pathway), and b) a salvage pathway leading to the formation of UDP-Fuc from free L-fucose (GDP-L-fucose biosynthesis II (from L-fucose)). Key Notes on the Enzymes: The de novo synthesis of GDP-Fuc from GDP-D-mannose (GDP-Man) comprises three catalytic steps, a 4,6-dehydration, a 3,5-epimerization, and a 4-reduction. The first reaction step is catalyzed by GDP-D-mannose-4,6-dehydratase which involved the formation of the intermediate GDP-4-keto-6-deoxy-D-mannose. In Arabidopsis, the MUR1 encodes a protein which was shown to possess this catalytic activity. In Arabidopsis, E.coli and humans, the second and third reactions steps have been shown to be catalyzed by a single bifunctional polypeptide: GDP-4-keto-6-deoxymannose-3,5-epimerase-4-reductase [PMID 12881408, 9525924, 8910301]. The coexpression of Arabidopsis thaliana MUR1 and GER1 (encoding for GDP-4-keto-6-deoxymannose-3,5-epimerase-4-reductase) genes in yeast cells led to the production of GDP-Fuc from GDP-Man [PMID 12881408].
